Lipopolysaccharide biosynthesis in Prevotella dentalis DSM 3688

Class: Bacterial outer membrane biogenesis. Proteins placed by automatic annotation (unreviewed entries).

Member: 3-deoxy-8-phosphooctulonate synthase (EC 2.5.1.55). Genes: Prede_1924 (F9D5H3)
  D-arabinose 5-phosphate + phosphoenolpyruvate + H2O = 3-deoxy-alpha-D-manno-2-octulosonate-8-phosphate + phosphate [RHEA:14053]
Member: 3-deoxy-manno-octulosonate cytidylyltransferase (EC 2.7.7.38). Genes: kdsB (Prede_0679, F9CZQ0)
  3-deoxy-alpha-D-manno-oct-2-ulosonate + CTP = CMP-3-deoxy-beta-D-manno-octulosonate + diphosphate [RHEA:23448]
